Pathway: Peptidoglycan biosynthesis - Paracoccus contaminans
KEGG pathway pcon00550
Organism: Paracoccus contaminans (Prokaryotes > Bacteria > Alphaproteobacteria > Paracoccus)
The steps and any description are KEGG's general ones. This genome's genes are matched to them by orthology.
Class: Metabolism > Glycan biosynthesis and metabolism

Peptidoglycan is a macromolecule made of long aminosugar strands cross-linked by short peptides. It forms the cell wall in bacteria surrounding the cytoplasmic membrane. The glycan strands are typically comprised of repeating N-acetylglucosamine (GlcNAc) and N-acetylmuramic acid (MurNAc) disaccharides. Each MurNAc is linked to a peptide of three to five amino acid residues. Disaccharide subunits are first assembled on the cytoplasmic side of the bacterial membrane on a polyisoprenoid anchor (lipid I and II). Polymerization of disaccharide subunits by transglycosylases and cross-linking of glycan strands by transpeptidases occur on the other side of the membrane. Bacterial cell wall biosynthesis inhibitors form a major class of antibiotics.

Reactions
UDP-N-acetyl-3-(1-carboxyvinyl)-D-glucosamine => UDP-N-acetylmuramate. UDP-N-acetylmuramate + NAD+ <=> UDP-N-acetyl-3-(1-carboxyvinyl)-D-glucosamine + NADH + H+ (R03191, EC 1.3.1.98). Catalysed by UDP-N-acetylmuramate dehydrogenase: B0A89_02235.
UDP-N-acetylmuramate => UDP-N-acetylmuramoyl-L-alanine. ATP + UDP-N-acetylmuramate + L-Alanine <=> ADP + Orthophosphate + UDP-N-acetylmuramoyl-L-alanine (R03193, EC 6.3.2.8). Catalysed by UDP-N-acetylmuramate--alanine ligase: B0A89_02240.
UDP-N-acetylmuramoyl-L-alanine => UDP-N-acetylmuramoyl-L-alanyl-D-glutamate. ATP + UDP-N-acetylmuramoyl-L-alanine + D-Glutamate <=> ADP + Orthophosphate + UDP-N-acetylmuramoyl-L-alanyl-D-glutamate (R02783, EC 6.3.2.9). Catalysed by UDP-N-acetylmuramoylalanine--D-glutamate ligase: B0A89_02255.
UDP-N-acetylmuramoyl-L-alanyl-gamma-D-glutamyl-L-lysine + D-Alanyl-D-alanine => UDPMurNAc(oyl-L-Ala-D-gamma-Glu-L-Lys-D-Ala-D-Ala). ATP + UDP-N-acetylmuramoyl-L-alanyl-gamma-D-glutamyl-L-lysine + D-Alanyl-D-alanine <=> ADP + Orthophosphate + UDPMurNAc(oyl-L-Ala-D-gamma-Glu-L-Lys-D-Ala-D-Ala) (R04573, EC 6.3.2.10). Catalysed by UDP-N-acetylmuramoyl-tripeptide--D-alanyl-D-alanine ligase: B0A89_02265.
UDPMurNAc(oyl-L-Ala-D-gamma-Glu-L-Lys-D-Ala-D-Ala) + di-trans,poly-cis-Undecaprenyl phosphate => MurAc(oyl-L-Ala-D-gamma-Glu-L-Lys-D-Ala-D-Ala)-diphospho-undecaprenol. UDPMurNAc(oyl-L-Ala-D-gamma-Glu-L-Lys-D-Ala-D-Ala) + di-trans,poly-cis-Undecaprenyl phosphate <=> UMP + MurAc(oyl-L-Ala-D-gamma-Glu-L-Lys-D-Ala-D-Ala)-diphospho-undecaprenol (R05629, EC 2.7.8.13). Catalysed by phospho-N-acetylmuramoyl-pentapeptide-transferase: B0A89_02260.
MurAc(oyl-L-Ala-D-gamma-Glu-L-Lys-D-Ala-D-Ala)-diphospho-undecaprenol => Undecaprenyl-diphospho-N-acetylmuramoyl-(N-acetylglucosamine)-L-alanyl-gamma-D-glutamyl-L-lysyl-D-alanyl-D-alanine. MurAc(oyl-L-Ala-D-gamma-Glu-L-Lys-D-Ala-D-Ala)-diphospho-undecaprenol + UDP-N-acetyl-alpha-D-glucosamine <=> Undecaprenyl-diphospho-N-acetylmuramoyl-(N-acetylglucosamine)-L-alanyl-gamma-D-glutamyl-L-lysyl-D-alanyl-D-alanine + UDP (R05662, EC 2.4.1.227). Catalysed by UDP-N-acetylglucosamine--N-acetylmuramyl-(pentapeptide) pyrophosphoryl-undecaprenol N-acetylglucosamine transferase: B0A89_02245.
UDP-N-acetylmuramoyl-L-alanyl-D-glutamate => UDP-N-acetylmuramoyl-L-alanyl-gamma-D-glutamyl-meso-2,6-diaminopimelate. ATP + UDP-N-acetylmuramoyl-L-alanyl-D-glutamate + meso-2,6-Diaminoheptanedioate <=> ADP + Orthophosphate + UDP-N-acetylmuramoyl-L-alanyl-gamma-D-glutamyl-meso-2,6-diaminopimelate (R02788, EC 6.3.2.13). Catalysed by UDP-N-acetylmuramoyl-L-alanyl-D-glutamate--2,6-diaminopimelate ligase: B0A89_02270.
UDP-N-acetylmuramoyl-L-alanyl-gamma-D-glutamyl-meso-2,6-diaminopimelate + D-Alanyl-D-alanine => UDP-N-acetylmuramoyl-L-alanyl-D-glutamyl-6-carboxy-L-lysyl-D-alanyl-D-alanine. ATP + UDP-N-acetylmuramoyl-L-alanyl-gamma-D-glutamyl-meso-2,6-diaminopimelate + D-Alanyl-D-alanine <=> ADP + Orthophosphate + UDP-N-acetylmuramoyl-L-alanyl-D-glutamyl-6-carboxy-L-lysyl-D-alanyl-D-alanine (R04617, EC 6.3.2.10). Catalysed by UDP-N-acetylmuramoyl-tripeptide--D-alanyl-D-alanine ligase: B0A89_02265.
UDP-N-acetylmuramoyl-L-alanyl-D-glutamyl-6-carboxy-L-lysyl-D-alanyl-D-alanine + di-trans,poly-cis-Undecaprenyl phosphate => Undecaprenyl-diphospho-N-acetylmuramoyl-L-alanyl-D-glutamyl-meso-2,6-diaminopimeloyl-D-alanyl-D-alanine. UDP-N-acetylmuramoyl-L-alanyl-D-glutamyl-6-carboxy-L-lysyl-D-alanyl-D-alanine + di-trans,poly-cis-Undecaprenyl phosphate <=> UMP + Undecaprenyl-diphospho-N-acetylmuramoyl-L-alanyl-D-glutamyl-meso-2,6-diaminopimeloyl-D-alanyl-D-alanine (R05630, EC 2.7.8.13). Catalysed by phospho-N-acetylmuramoyl-pentapeptide-transferase: B0A89_02260.
Undecaprenyl-diphospho-N-acetylmuramoyl-L-alanyl-D-glutamyl-meso-2,6-diaminopimeloyl-D-alanyl-D-alanine => Undecaprenyl-diphospho-N-acetylmuramoyl-(N-acetylglucosamine)-L-alanyl-D-glutamyl-meso-2,6-diaminopimeloyl-D-alanyl-D-alanine. Undecaprenyl-diphospho-N-acetylmuramoyl-L-alanyl-D-glutamyl-meso-2,6-diaminopimeloyl-D-alanyl-D-alanine + UDP-N-acetyl-alpha-D-glucosamine <=> Undecaprenyl-diphospho-N-acetylmuramoyl-(N-acetylglucosamine)-L-alanyl-D-glutamyl-meso-2,6-diaminopimeloyl-D-alanyl-D-alanine + UDP (R05032, EC 2.4.1.227). Catalysed by UDP-N-acetylglucosamine--N-acetylmuramyl-(pentapeptide) pyrophosphoryl-undecaprenol N-acetylglucosamine transferase: B0A89_02245.
UDP-N-acetyl-3-(1-carboxyvinyl)-D-glucosamine => UDP-N-acetylmuramate. UDP-N-acetylmuramate + NADP+ <=> UDP-N-acetyl-3-(1-carboxyvinyl)-D-glucosamine + NADPH + H+ (R03192, EC 1.3.1.98). Catalysed by UDP-N-acetylmuramate dehydrogenase: B0A89_02235.
D-Alanine <=> D-Alanyl-D-alanine. ATP + 2 D-Alanine <=> ADP + Orthophosphate + D-Alanyl-D-alanine (R01150, EC 6.3.2.4). Catalysed by D-alanine-D-alanine ligase: B0A89_02225.
trans,trans-Farnesyl diphosphate => di-trans,poly-cis-Undecaprenyl diphosphate. trans,trans-Farnesyl diphosphate + 8 Isopentenyl diphosphate <=> di-trans,poly-cis-Undecaprenyl diphosphate + 8 Diphosphate (R06447, EC 2.5.1.31). Catalysed by undecaprenyl diphosphate synthase: B0A89_10120.
di-trans,poly-cis-Undecaprenyl diphosphate => di-trans,poly-cis-Undecaprenyl phosphate. di-trans,poly-cis-Undecaprenyl diphosphate + H2O <=> di-trans,poly-cis-Undecaprenyl phosphate + Orthophosphate (R05627, EC 3.6.1.27). Catalysed by undecaprenyl-diphosphatase: B0A89_07650.

Other genes on the map
B0A89_07625: monofunctional biosynthetic peptidoglycan transglycosylase [K03814; EC 2.4.99.28]
B0A89_01835: penicillin-binding protein [K05366; EC 2.4.99.28, 3.4.16.4]
B0A89_06300: penicillin-binding protein 1C [K05367; EC 2.4.99.28]
B0A89_02250: cell division protein FtsW [K03588; EC 2.4.99.28]
B0A89_00905: rod shape-determining protein RodA [K05837; EC 2.4.99.28]
B0A89_02275: cell division protein FtsI [K03587; EC 3.4.16.4]
B0A89_00400: D-alanyl-D-alanine carboxypeptidase [K07258; EC 3.4.16.4]
B0A89_11995: hypothetical protein [K07259; EC 3.4.16.4, 3.4.21.-]
